Peptidoglycan biosynthesis - Corynebacterium silvaticum
KEGG pathway csil00550
Organism: Corynebacterium silvaticum (Prokaryotes > Bacteria > Actinomycetota > Corynebacterium)
Genes are placed on KEGG's reference pathway by orthology. The organism may not use every step.
Class: Metabolism > Glycan biosynthesis and metabolism

[Reactions]
- UDP-N-acetyl-alpha-D-glucosamine => UDP-N-acetyl-3-(1-carboxyvinyl)-D-glucosamine. Phosphoenolpyruvate + UDP-N-acetyl-alpha-D-glucosamine <=> UDP-N-acetyl-3-(1-carboxyvinyl)-D-glucosamine + Orthophosphate (R00660, EC 2.5.1.7). Catalysed by UDP-N-acetylglucosamine 1-carboxyvinyltransferase: CBE74_09615.
- UDP-N-acetyl-3-(1-carboxyvinyl)-D-glucosamine => UDP-N-acetylmuramate. UDP-N-acetylmuramate + NAD+ <=> UDP-N-acetyl-3-(1-carboxyvinyl)-D-glucosamine + NADH + H+ (R03191, EC 1.3.1.98). Catalysed by UDP-N-acetylmuramate dehydrogenase: CBE74_01730.
- UDP-N-acetylmuramate => UDP-N-acetylmuramoyl-L-alanine. ATP + UDP-N-acetylmuramate + L-Alanine <=> ADP + Orthophosphate + UDP-N-acetylmuramoyl-L-alanine (R03193, EC 6.3.2.8). Catalysed by UDP-N-acetylmuramate--alanine ligase: CBE74_08200.
- UDP-N-acetylmuramoyl-L-alanine => UDP-N-acetylmuramoyl-L-alanyl-D-glutamate. ATP + UDP-N-acetylmuramoyl-L-alanine + D-Glutamate <=> ADP + Orthophosphate + UDP-N-acetylmuramoyl-L-alanyl-D-glutamate (R02783, EC 6.3.2.9). Catalysed by UDP-N-acetylmuramoylalanine--D-glutamate ligase: CBE74_08215.
- UDP-N-acetylmuramoyl-L-alanyl-gamma-D-glutamyl-L-lysine + D-Alanyl-D-alanine => UDPMurNAc(oyl-L-Ala-D-gamma-Glu-L-Lys-D-Ala-D-Ala). ATP + UDP-N-acetylmuramoyl-L-alanyl-gamma-D-glutamyl-L-lysine + D-Alanyl-D-alanine <=> ADP + Orthophosphate + UDPMurNAc(oyl-L-Ala-D-gamma-Glu-L-Lys-D-Ala-D-Ala) (R04573, EC 6.3.2.10). Catalysed by UDP-N-acetylmuramoyl-tripeptide--D-alanyl-D-alanine ligase: CBE74_08225.
- UDPMurNAc(oyl-L-Ala-D-gamma-Glu-L-Lys-D-Ala-D-Ala) + di-trans,poly-cis-Undecaprenyl phosphate => MurAc(oyl-L-Ala-D-gamma-Glu-L-Lys-D-Ala-D-Ala)-diphospho-undecaprenol. UDPMurNAc(oyl-L-Ala-D-gamma-Glu-L-Lys-D-Ala-D-Ala) + di-trans,poly-cis-Undecaprenyl phosphate <=> UMP + MurAc(oyl-L-Ala-D-gamma-Glu-L-Lys-D-Ala-D-Ala)-diphospho-undecaprenol (R05629, EC 2.7.8.13). Catalysed by phospho-N-acetylmuramoyl-pentapeptide-transferase: CBE74_08220.
- MurAc(oyl-L-Ala-D-gamma-Glu-L-Lys-D-Ala-D-Ala)-diphospho-undecaprenol => Undecaprenyl-diphospho-N-acetylmuramoyl-(N-acetylglucosamine)-L-alanyl-gamma-D-glutamyl-L-lysyl-D-alanyl-D-alanine. MurAc(oyl-L-Ala-D-gamma-Glu-L-Lys-D-Ala-D-Ala)-diphospho-undecaprenol + UDP-N-acetyl-alpha-D-glucosamine <=> Undecaprenyl-diphospho-N-acetylmuramoyl-(N-acetylglucosamine)-L-alanyl-gamma-D-glutamyl-L-lysyl-D-alanyl-D-alanine + UDP (R05662, EC 2.4.1.227). Catalysed by UDP-N-acetylglucosamine--N-acetylmuramyl-(pentapeptide) pyrophosphoryl-undecaprenol N-acetylglucosamine transferase: CBE74_08205.
- Undecaprenyl-diphospho-N-acetylmuramoyl-(N-acetylglucosamine)-L-alanyl-gamma-D-glutamyl-L-lysyl-D-alanyl-D-alanine => Undecaprenyl-diphospho-N-acetylmuramoyl-(N-acetylglucosamine)-L-alanyl-D-isoglutaminyl-L-lysyl-D-alanyl-D-alanine. ATP + Undecaprenyl-diphospho-N-acetylmuramoyl-(N-acetylglucosamine)-L-alanyl-gamma-D-glutamyl-L-lysyl-D-alanyl-D-alanine + Ammonia <=> ADP + Orthophosphate + Undecaprenyl-diphospho-N-acetylmuramoyl-(N-acetylglucosamine)-L-alanyl-D-isoglutaminyl-L-lysyl-D-alanyl-D-alanine (R05030, EC 6.3.5.13). Catalysed by lipid II isoglutaminyl synthase (glutamine-hydrolysing): CBE74_01225; lipid II isoglutaminyl synthase (glutamine-hydrolysing): CBE74_01230.
- UDP-N-acetylmuramoyl-L-alanyl-D-glutamate => UDP-N-acetylmuramoyl-L-alanyl-gamma-D-glutamyl-meso-2,6-diaminopimelate. ATP + UDP-N-acetylmuramoyl-L-alanyl-D-glutamate + meso-2,6-Diaminoheptanedioate <=> ADP + Orthophosphate + UDP-N-acetylmuramoyl-L-alanyl-gamma-D-glutamyl-meso-2,6-diaminopimelate (R02788, EC 6.3.2.13). Catalysed by UDP-N-acetylmuramoyl-L-alanyl-D-glutamate--2,6-diaminopimelate ligase: CBE74_08230.
- UDP-N-acetylmuramoyl-L-alanyl-gamma-D-glutamyl-meso-2,6-diaminopimelate + D-Alanyl-D-alanine => UDP-N-acetylmuramoyl-L-alanyl-D-glutamyl-6-carboxy-L-lysyl-D-alanyl-D-alanine. ATP + UDP-N-acetylmuramoyl-L-alanyl-gamma-D-glutamyl-meso-2,6-diaminopimelate + D-Alanyl-D-alanine <=> ADP + Orthophosphate + UDP-N-acetylmuramoyl-L-alanyl-D-glutamyl-6-carboxy-L-lysyl-D-alanyl-D-alanine (R04617, EC 6.3.2.10). Catalysed by UDP-N-acetylmuramoyl-tripeptide--D-alanyl-D-alanine ligase: CBE74_08225.
- UDP-N-acetylmuramoyl-L-alanyl-D-glutamyl-6-carboxy-L-lysyl-D-alanyl-D-alanine + di-trans,poly-cis-Undecaprenyl phosphate => Undecaprenyl-diphospho-N-acetylmuramoyl-L-alanyl-D-glutamyl-meso-2,6-diaminopimeloyl-D-alanyl-D-alanine. UDP-N-acetylmuramoyl-L-alanyl-D-glutamyl-6-carboxy-L-lysyl-D-alanyl-D-alanine + di-trans,poly-cis-Undecaprenyl phosphate <=> UMP + Undecaprenyl-diphospho-N-acetylmuramoyl-L-alanyl-D-glutamyl-meso-2,6-diaminopimeloyl-D-alanyl-D-alanine (R05630, EC 2.7.8.13). Catalysed by phospho-N-acetylmuramoyl-pentapeptide-transferase: CBE74_08220.
- Undecaprenyl-diphospho-N-acetylmuramoyl-L-alanyl-D-glutamyl-meso-2,6-diaminopimeloyl-D-alanyl-D-alanine => Undecaprenyl-diphospho-N-acetylmuramoyl-(N-acetylglucosamine)-L-alanyl-D-glutamyl-meso-2,6-diaminopimeloyl-D-alanyl-D-alanine. Undecaprenyl-diphospho-N-acetylmuramoyl-L-alanyl-D-glutamyl-meso-2,6-diaminopimeloyl-D-alanyl-D-alanine + UDP-N-acetyl-alpha-D-glucosamine <=> Undecaprenyl-diphospho-N-acetylmuramoyl-(N-acetylglucosamine)-L-alanyl-D-glutamyl-meso-2,6-diaminopimeloyl-D-alanyl-D-alanine + UDP (R05032, EC 2.4.1.227). Catalysed by UDP-N-acetylglucosamine--N-acetylmuramyl-(pentapeptide) pyrophosphoryl-undecaprenol N-acetylglucosamine transferase: CBE74_08205.
- UDP-N-acetyl-3-(1-carboxyvinyl)-D-glucosamine => UDP-N-acetylmuramate. UDP-N-acetylmuramate + NADP+ <=> UDP-N-acetyl-3-(1-carboxyvinyl)-D-glucosamine + NADPH + H+ (R03192, EC 1.3.1.98). Catalysed by UDP-N-acetylmuramate dehydrogenase: CBE74_01730.
- D-Alanine <=> D-Alanyl-D-alanine. ATP + 2 D-Alanine <=> ADP + Orthophosphate + D-Alanyl-D-alanine (R01150, EC 6.3.2.4). Catalysed by D-alanine-D-alanine ligase: CBE74_05535.
- trans,trans-Farnesyl diphosphate => di-trans,poly-cis-Undecaprenyl diphosphate. trans,trans-Farnesyl diphosphate + 8 Isopentenyl diphosphate <=> di-trans,poly-cis-Undecaprenyl diphosphate + 8 Diphosphate (R06447, EC 2.5.1.31). Catalysed by undecaprenyl diphosphate synthase: CBE74_08750.
- di-trans,poly-cis-Undecaprenyl diphosphate => di-trans,poly-cis-Undecaprenyl phosphate. di-trans,poly-cis-Undecaprenyl diphosphate + H2O <=> di-trans,poly-cis-Undecaprenyl phosphate + Orthophosphate (R05627, EC 3.6.1.27). Catalysed by undecaprenyl-diphosphatase: CBE74_06325.

[Other genes on the map]
- CBE74_00245: cell division protein FtsW [K03588; EC 2.4.99.28]
- CBE74_08235: cell division protein FtsI [K03587; EC 3.4.16.4]
- CBE74_00240: penicillin-binding protein [K05364]
- CBE74_10295: D-alanyl-D-alanine carboxypeptidase/D-alanyl-D-alanine-endopeptidase [K07259; EC 3.4.16.4, 3.4.21.-]
